Organism: Flagellimonas CMM7, genome GCF_021390195.1 (Bacteroidota); 1 of 4 orthologous groups of one pathway present.

- ProC, Pyrroline-5-carboxylate reductase (COG0345; EC 1.5.1.2): LV704_RS11140 (WP_163420104.1, 264 aa)
  (1) L-proline + NAD(+) = (S)-1-pyrroline-5-carboxylate + NADH + 2 H(+). (2) L-proline + NADP(+) = (S)-1-pyrroline-5-carboxylate + NADPH + 2 H(+)
Not found in this genome: ProB (COG0263), ProA (COG0014), OCDMu (COG2423)

Pathway or system: Proline biosynthesis.
